A KEGG organism pathway
Organism: Candidatus Kirkpatrickella diaphorinae (Prokaryotes > Bacteria > Alphaproteobacteria > Kirkpatrickella)
Derived from the reference map by orthology, which does not show that the pathway is active here.

[Interactions and regulation (reference wiring, genes placed by orthology)]
* N5W20_05880 [iscS]/N5W20_05885 [iscS] activates N5W20_03970 [tusA].

[Genes]
* N5W20_05880: cysteine desulfurase [K04487; EC 2.8.1.7]
* N5W20_05885: aminotransferase class V-fold PLP-dependent enzyme [K04487; EC 2.8.1.7]
* N5W20_03970: sulfurtransferase TusA family protein [K04085; EC 2.8.1.-]
* mnmA (N5W20_05870): tRNA 2-thiouridine(34) synthase MnmA [K00566; EC 2.8.1.13]
* thiS (N5W20_03785): sulfur carrier protein ThiS [K03154]

Name of this pathway: Sulfur relay system - Candidatus Kirkpatrickella diaphorinae
KEGG pathway kdp04122
Class: Genetic Information Processing > Folding, sorting and degradation

Ubiquitin and ubiquitin-like proteins (Ubls) are signalling messengers that control many cellular functions, such as cell proliferation, apoptosis, and DNA repair. It is suggested that Ub-protein modification evolved from prokaryotic sulfurtransfer systems. Molybdenum cofactor (Moco) and thiamin are sulfur-containing cofactors whose biosynthesis includes a key sulfur transfer step that uses unique sulfur carrier proteins, MoaD and ThiS. Ubiquitin, MoaD, and ThiS are all structurally related proteins whose C-termini are activated through adenylation by homologous E1-like enzymes. s2T biosynthesis may share similar chemistry with Moco and thiamin synthesis. In Saccharomyces cerevisiae, Urm1 and Uba4 function as part of a ubl protein conjugation system, though they have sequence homology to bacterial sulfur-transfer enzymes and the ability to function in sulfur transfer.
